Selenocysteinyl-tRNA(Sec) biosynthesis in Fluviibacter phosphoraccumulans

Class: Aminoacyl-tRNA biosynthesis. Proteins placed by automatic annotation (unreviewed entries).

Sub-pathway: L-seryl-tRNA(Sec) from L-serine and tRNA(Sec)
Step 1 of 1: serine--tRNA ligase (EC 6.1.1.11). Genes: serS (ICHIAU1_00030, A0A679I7B2)
  tRNA(Sec) + L-serine + ATP = L-seryl-tRNA(Sec) + AMP + diphosphate + H(+) [RHEA:42580]
  tRNA(Ser) + L-serine + ATP = L-seryl-tRNA(Ser) + AMP + diphosphate + H(+) [RHEA:12292]
